# Benzoate degradation - Neisseria chenwenguii
KEGG pathway nei00362
Organism: Neisseria chenwenguii (Prokaryotes > Bacteria > Betaproteobacteria > Neisseria)
Projected from a reference pathway through KEGG orthologs, so not all of it need apply to this organism.
Class: Metabolism > Xenobiotics biodegradation and metabolism

Reactions:
  Cyclohexane-1-carboxylate => trans-4-Hydroxycyclohexanecarboxylate. Cyclohexane-1-carboxylate + 2 Reduced ferredoxin + Oxygen + 2 H+ <=> trans-4-Hydroxycyclohexanecarboxylate + 2 Oxidized ferredoxin + H2O (R13327, EC 1.14.15.40). Catalysed by ferredoxin, 2Fe-2S: fdx (BG910_02805).
  2-Carboxy-2,5-dihydro-5-oxofuran-2-acetate <=> 2-Oxo-2,3-dihydrofuran-5-acetate. 2-Carboxy-2,5-dihydro-5-oxofuran-2-acetate <=> 2-Oxo-2,3-dihydrofuran-5-acetate + CO2 (R03470, EC 4.1.1.44). Catalysed by 4-carboxymuconolactone decarboxylase: BG910_07170.
